Organism: Chlamydomonas reinhardtii
Source: MapMan bin assignment (MapMan 3, JGI v5.5)

Helicase (1):
- CHLRE_01g040379v5 (uncharacterized protein)

MapMan bin: DNA > repair;RNA > processing
Parent bin: DNA > repair;RNA
Child terms with annotated genes: DNA > repair;RNA > processing > RNA helicase (1)
